Organism: Pedobacter petrophilus. Proteins placed by automatic annotation (unreviewed entries).

Sub-pathway: D-xylulose 5-phosphate from L-arabinose (bacterial route)
Step 1 of 3: L-arabinose isomerase (EC 5.3.1.4). Genes: araA (GJU39_12135, A0A7K0FZ47)
  beta-L-arabinopyranose = L-ribulose [RHEA:14821]
Step 2 of 3: ribulokinase (EC 2.7.1.16). Genes: GJU39_12145 (A0A7K0G093)
  L-ribulose + ATP = L-ribulose 5-phosphate + ADP + H(+) [RHEA:22072]

Pathway: L-arabinose degradation via L-ribulose (carbohydrate degradation) in Pedobacter petrophilus.
